A KEGG organism pathway
Organism: Enterobacter soli (Prokaryotes > Bacteria > Enterobacteria > Enterobacter)
Genes are placed on KEGG's reference pathway by orthology. The organism may not use every step.

[Reaction sequence 1]
Step 1: 3-Phospho-D-glycerate => 3-Phosphonooxypyruvate. 3-Phospho-D-glycerate + NAD+ <=> 3-Phosphonooxypyruvate + NADH + H+ (R01513, EC 1.1.1.95). Catalysed by D-3-phosphoglycerate dehydrogenase / 2-oxoglutarate reductase: Entas_3596.
Step 2: 3-Phosphonooxypyruvate => O-Phospho-L-serine. O-Phospho-L-serine + 2-Oxoglutarate <=> 3-Phosphonooxypyruvate + L-Glutamate (R04173, EC 2.6.1.52). Catalysed by phosphoserine aminotransferase: Entas_1415.
Step 3: O-Phospho-L-serine => L-Serine. O-Phospho-L-serine + H2O <=> L-Serine + Orthophosphate (R00582, EC 3.1.3.3). Catalysed by phosphoserine phosphatase: Entas_0593.

[Reaction sequence 2 (genes listed for only part of it)]
Step 1: Formaldehyde => Glycerone. Reaction R01440. No gene is listed for this step.
Step 2: Glycerone => Glycerone phosphate. Reaction R01011. No gene is listed for this step.
Step 3: Glycerone phosphate <=> D-Fructose 1,6-bisphosphate. D-Fructose 1,6-bisphosphate <=> Glycerone phosphate + D-Glyceraldehyde 3-phosphate (R01068, EC 4.1.2.13). Catalysed by fructose-bisphosphate aldolase, class II: Entas_0319, Entas_3602; fructose-bisphosphate aldolase, class I: Entas_2865.
Step 4: D-Fructose 1,6-bisphosphate => D-Fructose 6-phosphate. D-Fructose 1,6-bisphosphate + H2O <=> D-Fructose 6-phosphate + Orthophosphate (R00762, EC 3.1.3.11). Catalysed by fructose-1,6-bisphosphatase II: Entas_4344; fructose-1,6-bisphosphatase I: Entas_0446.

[Further reactions]
- Glycine => L-Serine. 5,10-Methylenetetrahydrofolate + Glycine + H2O <=> Tetrahydrofolate + L-Serine (R00945, EC 2.1.2.1). Catalysed by glycine hydroxymethyltransferase: Entas_3265.
- 2-Phospho-D-glycerate <=> Phosphoenolpyruvate. 2-Phospho-D-glycerate <=> Phosphoenolpyruvate + H2O (R00658, EC 4.2.1.11). Catalysed by enolase 1/2/3: Entas_3480.
- Phosphoenolpyruvate => Oxaloacetate. Orthophosphate + Oxaloacetate <=> H2O + Phosphoenolpyruvate + CO2 (R00345, EC 4.1.1.31). Catalysed by phosphoenolpyruvate carboxylase: Entas_4317.
- Oxaloacetate => (S)-Malate. (S)-Malate + NAD+ <=> Oxaloacetate + NADH + H+ (R00342, EC 1.1.1.37). Catalysed by malate dehydrogenase: Entas_3923.
- Acetate <=> Acetyl phosphate. ATP + Acetate <=> ADP + Acetyl phosphate (R00315, EC 2.7.2.1). Catalysed by acetate kinase: Entas_3012.
- Acetyl phosphate <=> Acetyl-CoA. Acetyl-CoA + Orthophosphate <=> CoA + Acetyl phosphate (R00230, EC 2.3.1.8). Catalysed by phosphate acetyltransferase: Entas_3013.
- Acetate <=> Acetyl-CoA. ATP + Acetate + CoA <=> AMP + Diphosphate + Acetyl-CoA (R00235, EC 6.2.1.1). Catalysed by acetyl-CoA synthetase: Entas_0312.
- (2R)-3-Sulfolactate => 3-Sulfopyruvate. (2R)-3-Sulfolactate + NAD+ <=> 3-Sulfopyruvate + NADH + H+ (R07136, EC 1.1.1.37). Catalysed by malate dehydrogenase: Entas_3923.
- D-Fructose 6-phosphate => D-Fructose 1,6-bisphosphate. ATP + D-Fructose 6-phosphate <=> ADP + D-Fructose 1,6-bisphosphate (R00756, EC 2.7.1.11). Catalysed by 6-phosphofructokinase 1: Entas_4352; 6-phosphofructokinase 2: Entas_1739.
- L-Serine => 5,10-Methylenetetrahydromethanopterin. L-Serine + 5,6,7,8-Tetrahydromethanopterin <=> 5,10-Methylenetetrahydromethanopterin + Glycine + H2O (R09099, EC 2.1.2.1). Catalysed by glycine hydroxymethyltransferase: Entas_3265.
- 2-Phospho-D-glycerate <=> 3-Phospho-D-glycerate (R01518, EC 5.4.2.11, 5.4.2.12). Catalysed by 2,3-bisphosphoglycerate-dependent phosphoglycerate mutase: Entas_1227; 2,3-bisphosphoglycerate-independent phosphoglycerate mutase: Entas_0132; 2,3-bisphosphoglycerate-dependent phosphoglycerate mutase: Entas_0602.
- Formate => CO2. Formate + NAD+ <=> H+ + CO2 + NADH (R00519, EC 1.17.1.9). Catalysed by formate dehydrogenase major subunit: Entas_4379, Entas_4380; formate dehydrogenase iron-sulfur subunit: Entas_4381; formate dehydrogenase subunit gamma: Entas_4382.
- CO2 => Formate. CO2 + Hydrogen <=> Formate (R12754, EC 1.17.98.5). Catalysed by formate dehydrogenase (hydrogenase) / hydrogen-dependent carbon dioxide reductase: Entas_0316, Entas_1772.
- Pyruvate => Phosphoenolpyruvate. ATP + Pyruvate + H2O <=> AMP + Phosphoenolpyruvate + Orthophosphate (R00199, EC 2.7.9.2). Catalysed by pyruvate, water dikinase: Entas_1764.
- S-(Hydroxymethyl)glutathione => S-Formylglutathione. S-(Hydroxymethyl)glutathione + NAD+ <=> S-Formylglutathione + NADH + H+ (R06983, EC 1.1.1.284). Catalysed by S-(hydroxymethyl)glutathione dehydrogenase / alcohol dehydrogenase: Entas_2094.
- S-Formylglutathione => Formate. S-Formylglutathione + H2O <=> Formate + Glutathione (R00527, EC 3.1.2.12). Catalysed by S-formylglutathione hydrolase: Entas_2922.

[Compounds on the reference map, across all species]
CO2; Pyruvate; Acetyl-CoA; Acetate; Oxaloacetate; Glycine; Glyoxylate; Formate; L-Serine; Formaldehyde; Phosphoenolpyruvate; L-Tyrosine; D-Fructose 6-phosphate; Tetrahydrofolate; Glycerone phosphate; D-Glyceraldehyde 3-phosphate; Methanol; 5,10-Methylenetetrahydrofolate; (S)-Malate; Hydroxypyruvate; Glycerone; 3-Phospho-D-glycerate; D-Ribulose 5-phosphate; Methylamine; Acetyl phosphate; D-Xylulose 5-phosphate; CO; D-Glycerate; 2-Oxoadipate; D-Fructose 1,6-bisphosphate; Tyramine; Dimethylamine; Trimethylamine; Sulfoacetaldehyde; 2-Phospho-D-glycerate; Methanofuran; Coenzyme F420; Formylmethanofuran; O-Phospho-L-serine; S-Formylglutathione; N-Methyl-L-glutamate; Reduced coenzyme F420; Trimethylamine N-oxide; 5,6,7,8-Tetrahydromethanopterin; 5-Formyl-5,6,7,8-tetrahydromethanopterin; Methane; 3-Phosphonooxypyruvate; Coenzyme M; 2-(Methylthio)ethanesulfonate; 5,10-Methenyltetrahydromethanopterin; L-Malyl-CoA; 5,10-Methylenetetrahydromethanopterin; 5-Methyl-5,6,7,8-tetrahydromethanopterin; Coenzyme B; 5-Amino-6-(1-D-ribitylamino)uracil; Coenzyme M 7-mercaptoheptanoylthreonine-phosphate heterodisulfide; 3-Sulfopyruvate; D-arabino-Hex-3-ulose 6-phosphate; (2R)-O-Phospho-3-sulfolactate; (2R)-3-Sulfolactate; S-(Hydroxymethyl)glutathione; (R)-(Homo)2-citrate; 2-Oxopimelate; 2-Oxosuberate; 7-Oxoheptanoic acid; 7-Mercaptoheptanoic acid; 7-Mercaptoheptanoylthreonine; (-)-threo-Iso(homo)2-citrate; (R)-(Homo)3-citrate; (-)-threo-Iso(homo)3-citrate; 5-Methyl-H4SPT; Tetrahydrosarcinapterin; Coenzyme F420-3; Coenzyme F420-1; Coenzyme F420-0; 7,8-Didemethyl-8-hydroxy-5-deazariboflavin; (2S)-Lactyl-2-diphospho-5'-guanosine; (2S)-2-Phospholactate; cis-(Homo)2-aconitate; cis-(Homo)3-aconitate; gamma-Glutamyltyramine; (5-Formylfuran-3-yl)methyl phosphate; [5-(Aminomethyl)furan-3-yl]methyl phosphate; [5-(Aminomethyl)furan-3-yl]methyl diphosphate; (4-{4-[2-(gamma-L-Glutamylamino)ethyl]phenoxymethyl}furan-2-yl)methanamine; 5-Amino-5-(4-hydroxybenzyl)-6-(D-ribitylimino)-5,6-dihydrouracil; Dehydro coenzyme F420-0; Enolpyruvoyl-2-diphospho-5'-guanosine

The pathway described above: Methane metabolism - Enterobacter soli
KEGG pathway eas00680
Class: Metabolism > Energy metabolism

Methane is metabolized principally by methanotrophs and methanogens in the global carbon cycle. Methanotrophs consume methane as the only source of carbon, while methanogens produce methane as a metabolic byproduct. Methylotrophs, which are microorganisms that can obtain energy for growth by oxidizing one-carbon compounds, such as methanol and methane, are situated between methanotrophs and methanogens. Methanogens can obtain energy for growth by converting a limited number of substrates to methane under anaerobic conditions. Three types of methanogenic pathways are known: CO2 to methane, methanol to methane, and acetate to methane. Methanogens use 2-mercaptoethanesulfonate (CoM; coenzyme M) as the terminal methyl carrier in methanogenesis and have four enzymes for CoM biosynthesis. Coenzyme B-Coenzyme M heterodisulfide reductase (Hdr), requiring for the final reaction steps of methanogenic pathway, is divided into two types: cytoplasmic HdrABC in most methanogens and membrane-bound HdrED in Methanosarcina species. In methanotrophs and methyltrophs methane is oxidized to form formaldehyde, which is at the diverging point for further oxidation to CO2 for energy source and assimilation for biosynthesis. There are three pathways that convert formaldehyde to C2 or C3 compounds: serine pathway, ribulose monophosphate pathway, and xylulose monophosphate pathway. The first two pathways are found in prokaryotes and the third is found in yeast. As a special case of methylotrophs, various amines can be used as carbon sources in trimethylamine metabolism.

[Modules complete in this genome]
- Serine biosynthesis, glycerate-3P => serine (M00020)

[Related pathways]
- Glycolysis / Gluconeogenesis; Pentose phosphate pathway; Glycine, serine and threonine metabolism; Lysine biosynthesis; Glyoxylate and dicarboxylate metabolism; Other carbon fixation pathways; Riboflavin metabolism; Folate biosynthesis; Nitrogen metabolism; Sulfur metabolism
